Aromatic Compound degradation in Paenibacillus polymyxa SC2
Subsystem of EMBL GEMs Paenibacillus polymyxa SC2, a genome-scale metabolic model of Paenibacillus polymyxa SC2. It holds 9 reactions and 1 gene.
The model file names no subsystems; reactions are grouped by the subsystem or pathway that their identifiers have in BiGG, VMH, KEGG or MetaCyc, so a group may be only a fragment of its pathway.

reaction | equation | compartment | EC | gene rule | PMID
Benzaldehyde dehydrogenase | H2O + NAD+ + Benzaldehyde -> 2 H+ + NADH + Benzoate | cytosol | 1.2.1.29 | WP_013369349.1 | -
Benzoate CoA ligase | ATP + CoA + 4 H+ + Benzoate -> AMP + Diphosphate + Benzoyl-CoA | cytosol | 6.2.1.25 | - | -
Benzoylsuccinyl-CoA thiolase | CoA + 4 H+ + O-Succinylbenzoyl-CoA <-> Succinyl-CoA + Benzoyl-CoA | cytosol | - | - | -
Benzylsuccinate CoA-transferase | Succinyl-CoA + Benzylsuccinate <-> Succinate + Benzylsuccinyl-CoA | cytosol | 2.8.3.15 | - | -
Benzylsuccinyl-CoA dehydrogenase | FADH2 + E-Phenylitaconyl-CoA -> FAD + Benzylsuccinyl-CoA | cytosol | - | - | -
Benzylsuccinate synthase | Fumarate + Toluene <-> Benzylsuccinate | cytosol | 4.1.99.11 | - | -
Phenylitaconyl-CoA hydratase | H2O + E-Phenylitaconyl-CoA <-> (Hydroxymethylphenyl)succinyl-CoA | cytosol | 4.2.1.- | - | -
2-[hydroxy(phenyl)methyl]-succinyl-CoA dehydrogenase | NAD+ + (Hydroxymethylphenyl)succinyl-CoA <-> H+ + NADH + O-Succinylbenzoyl-CoA | cytosol | - | - | -
VNDH 2 | H2O + NAD+ + 4-Hydroxybenzaldehyde -> 4-Hydroxybenzoate + 2 H+ + NADH | cytosol | 1.2.1.64 | WP_013369349.1 | -